2-deoxy-D-ribose 1-phosphate degradation in Sporisorium scitamineum

Class: Carbohydrate degradation. Proteins placed by automatic annotation (unreviewed entries).

Sub-pathway: D-glyceraldehyde 3-phosphate and acetaldehyde from 2-deoxy-alpha-D-ribose 1-phosphate
Step 2 of 2: deoxyribose-phosphate aldolase (EC 4.1.2.4). Genes: SSCI54100.1 (A0A0F7RZZ6)
  2-deoxy-D-ribose 5-phosphate = D-glyceraldehyde 3-phosphate + acetaldehyde [RHEA:12821]
